Organism: Blastomyces parvus. Proteins placed by automatic annotation (unreviewed entries).

Sub-pathway: L-tryptophan from chorismate
Step 4 of 5: indole-3-glycerol-phosphate synthase (EC 4.1.1.48); phosphoribosylanthranilate isomerase (EC 5.3.1.24); anthranilate synthase (EC 4.1.3.27). Genes: GX51_00279 (A0A2B7XMI1)
  1-(2-carboxyphenylamino)-1-deoxy-D-ribulose 5-phosphate + H(+) = (1S,2R)-1-C-(indol-3-yl)glycerol 3-phosphate + CO2 + H2O [RHEA:23476]
  N-(5-phospho-beta-D-ribosyl)anthranilate = 1-(2-carboxyphenylamino)-1-deoxy-D-ribulose 5-phosphate [RHEA:21540]
  chorismate + L-glutamine = anthranilate + pyruvate + L-glutamate + H(+) [RHEA:21732]
Step 5 of 5: tryptophan synthase (EC 4.2.1.20). Genes: GX51_07166 (A0A2B7WM76)
  (1S,2R)-1-C-(indol-3-yl)glycerol 3-phosphate + L-serine = D-glyceraldehyde 3-phosphate + L-tryptophan + H2O [RHEA:10532]

Not placed at a step:
Other members. Genes: GX51_07014 (A0A2B7WND8)

Pathway: L-tryptophan biosynthesis (amino-acid biosynthesis) in Blastomyces parvus.
